L-histidine degradation into L-glutamate in Rubrobacter taiwanensis

Class: Amino-acid degradation. Proteins placed by automatic annotation (unreviewed entries).

Sub-pathway: N-formimidoyl-L-glutamate from L-histidine
Step 1 of 3: histidine ammonia-lyase (EC 4.3.1.3). Genes: hutH (E0L93_06125, A0A4R1BLQ6)
  L-histidine = trans-urocanate + NH4(+) [RHEA:21232]
Step 2 of 3: urocanate hydratase (EC 4.2.1.49). Genes: hutU (E0L93_06135, A0A4R1BLU6)
  4-imidazolone-5-propanoate = trans-urocanate + H2O [RHEA:13101]
Step 3 of 3: imidazolonepropionase (EC 3.5.2.7). Genes: hutI (E0L93_06145, A0A4R1BLZ7)
  4-imidazolone-5-propanoate + H2O = N-formimidoyl-L-glutamate [RHEA:23660]

Not placed at a step:
Other members. Genes: ftcD (E0L93_08620, A0A4R1BHL5)
